Organism: Tessaracoccus antarcticus. Proteins placed by automatic annotation (unreviewed entries).

Sub-pathway: S-adenosyl-L-methionine from L-methionine
Step 1 of 1: methionine adenosyltransferase (EC 2.5.1.6). Genes: metK (EAX62_11380, A0A3M0G186)
  L-methionine + ATP + H2O = S-adenosyl-L-methionine + phosphate + diphosphate [RHEA:21080]

Pathway: S-adenosyl-L-methionine biosynthesis (amino-acid biosynthesis) in Tessaracoccus antarcticus.
